L-phenylalanine biosynthesis in Sulfurovum riftiae

Class: Amino-acid biosynthesis. Proteins placed by automatic annotation (unreviewed entries).

Sub-pathway: phenylpyruvate from prephenate
Step 1 of 1: prephenate dehydratase (EC 4.2.1.51); chorismate mutase (EC 5.4.99.5). Genes: AS592_06260 (A0A151CGI5)
  prephenate + H(+) = 3-phenylpyruvate + CO2 + H2O [RHEA:21648]
  chorismate = prephenate [RHEA:13897]
